Organism: Homo sapiens

Components:
1. VWA8 (von Willebrand factor A domain-containing protein 8, UniProt A3KMH1)
2. KERA (Keratocan, UniProt O60938)
3. BLMH (Bleomycin hydrolase, UniProt Q13867)
4. STK11IP (Serine/threonine-protein kinase 11-interacting protein, UniProt Q8N1F8)
5. NUDT12 (NAD-capped RNA hydrolase NUDT12, UniProt Q9BQG2)

hu.MAP: huMAP3_00068.1
Evidence: machine learning method evidence used in automatic assertion (ECO:0008004)

Complex: Predicted complex BLMH-KERA-NUDT12-STK11IP and others
Complex Portal accession: CPX-23441